MapMan bin: Cellular respiration > oxidative phosphorylation > cytochrome c oxidase complex > accessory assembly components > component COX17
Species: Oryza alta
Database: MapMan bin assignment (PLAZA 5.0)
Identifier: 2.4.5.2.5
Parent bin: Cellular respiration > oxidative phosphorylation > cytochrome c oxidase complex > accessory assembly components

Genes assigned to this bin (2):
- GWHGAZTO021231
- GWHGAZTO072840
